Biosynthesis of various plant secondary metabolites - Parvimonas parva
KEGG pathway ppag00999
Organism: Parvimonas parva (Prokaryotes > Bacteria > other Bacillota > Parvimonas)
Derived from the reference map by orthology, which does not show that the pathway is active here.
Only part of this genome's gene assignments is listed here.
Class: Metabolism > Biosynthesis of other secondary metabolites

Reactions:
L-Methionine => S-Adenosyl-L-methionine. Orthophosphate + Diphosphate + S-Adenosyl-L-methionine <=> ATP + L-Methionine + H2O (R00177, EC 2.5.1.6). Catalysed by S-adenosylmethionine synthetase: metK (GAI15033_06510).
